# Galactose metabolism - Leptospira biflexa serovar Patoc Patoc 1 (Paris)
KEGG pathway lbi00052
Organism: Leptospira biflexa serovar Patoc Patoc 1 (Paris) (Prokaryotes > Bacteria > Spirochaetota > Leptospira)
Genes are placed on KEGG's reference pathway by orthology. The organism may not use every step.
Class: Metabolism > Carbohydrate metabolism

## UDP-Galf biosynthesis, UDP-Glc => UDP-Galf (module M01004, complete in this genome)
Step 1: UDP-glucose <=> UDP-alpha-D-galactose (R00291, EC 5.1.3.2). Catalysed by UDP-glucose 4-epimerase: galE (LEPBI_I0351), LEPBI_I0113.
Step 2: UDP-alpha-D-galactose <=> UDP-alpha-D-galactofuranose (R00505, EC 5.4.99.9). Catalysed by UDP-galactopyranose mutase: glf (LEPBI_I1998).

## Galactose degradation, Leloir pathway, galactose => alpha-D-glucose-1P (module M00632, partly present)
Step 1: D-Galactose <=> alpha-D-Galactose (R10619, EC 5.1.3.3). Catalysed by aldose 1-epimerase: LEPBI_Ia1014.
Step 2: alpha-D-Galactose => alpha-D-Galactose 1-phosphate. ATP + alpha-D-Galactose <=> ADP + alpha-D-Galactose 1-phosphate (R01092, EC 2.7.1.6). Catalysed by galactokinase: galK (LEPBI_I0073).
Step 3: alpha-D-Galactose 1-phosphate + UDP-glucose <=> UDP-alpha-D-galactose + D-Glucose 1-phosphate. Reaction R00955. No gene is listed for this step.
Step 4: UDP-alpha-D-galactose <=> UDP-glucose. Reaction R00291 (galE, LEPBI_I0113), as in step 1 of module M01004.

## Further reactions
- D-Tagatose 6-phosphate <=> D-Tagatose 1,6-bisphosphate. D-Tagatose 6-phosphate + ATP <=> D-Tagatose 1,6-bisphosphate + ADP (R03236, EC 2.7.1.11). Catalysed by 6-phosphofructokinase 1: LEPBI_II0179.
- D-Tagatose 6-phosphate <=> D-Tagatose 1,6-bisphosphate. CTP + D-Tagatose 6-phosphate <=> CDP + D-Tagatose 1,6-bisphosphate (R03237, EC 2.7.1.11). Catalysed by 6-phosphofructokinase 1: LEPBI_II0179.
- D-Tagatose 6-phosphate <=> D-Tagatose 1,6-bisphosphate. UTP + D-Tagatose 6-phosphate <=> UDP + D-Tagatose 1,6-bisphosphate (R03238, EC 2.7.1.11). Catalysed by 6-phosphofructokinase 1: LEPBI_II0179.
- D-Tagatose 6-phosphate <=> D-Tagatose 1,6-bisphosphate. ITP + D-Tagatose 6-phosphate <=> IDP + D-Tagatose 1,6-bisphosphate (R03239, EC 2.7.1.11). Catalysed by 6-phosphofructokinase 1: LEPBI_II0179.
- alpha-D-Glucose <=> alpha-D-Glucose 6-phosphate. ATP + alpha-D-Glucose <=> ADP + alpha-D-Glucose 6-phosphate (R01786, EC 2.7.1.2). Catalysed by glucokinase: gclK (LEPBI_I1496).
- Galactan => D-Galactose. Galactan + H2O <=> D-Galactose + Galactan (R01105, EC 3.2.1.23). Catalysed by beta-galactosidase: LEPBI_I0024.
- alpha-D-Galactosyl-(1->3)-1D-myo-inositol <=> D-Galactose + myo-Inositol. alpha-D-Galactosyl-(1->3)-1D-myo-inositol + H2O <=> myo-Inositol + D-Galactose (R01194, EC 3.2.1.22). Catalysed by alpha-galactosidase: LEPBI_I0772.
- Raffinose => Sucrose. Raffinose + H2O <=> D-Galactose + Sucrose (R01103, EC 3.2.1.22). Catalysed by alpha-galactosidase: LEPBI_I0772.
- Sucrose => D-Glucose + D-Fructose. Sucrose + H2O <=> D-Fructose + D-Glucose (R00801, EC 3.2.1.20). Catalysed by alpha-glucosidase: LEPBI_I2284, LEPBI_I3386.
- Melibiose => D-Galactose + D-Glucose. Melibiose + H2O <=> D-Galactose + D-Glucose (R01101, EC 3.2.1.22). Catalysed by alpha-galactosidase: LEPBI_I0772.
- Stachyose => D-Galactose + Raffinose. Stachyose + H2O <=> Raffinose + D-Galactose (R03634, EC 3.2.1.22). Catalysed by alpha-galactosidase: LEPBI_I0772.
- D-Gal alpha 1->6D-Gal alpha 1->6D-Glucose => Melibiose + D-Galactose. D-Gal alpha 1->6D-Gal alpha 1->6D-Glucose + H2O <=> D-Galactose + Melibiose (R05549, EC 3.2.1.22). Catalysed by alpha-galactosidase: LEPBI_I0772.
- D-Glucose 1-phosphate <=> UDP-glucose. UTP + D-Glucose 1-phosphate <=> Diphosphate + UDP-glucose (R00289, EC 2.7.7.9). Catalysed by UTP--glucose-1-phosphate uridylyltransferase: galU1 (LEPBI_II0080).
- 3-beta-D-Galactosyl-sn-glycerol <=> Glycerol + D-Galactose. 3-beta-D-Galactosyl-sn-glycerol + H2O <=> D-Galactose + Glycerol (R01104, EC 3.2.1.22). Catalysed by alpha-galactosidase: LEPBI_I0772.
- Epimelibiose <=> D-Mannose + D-Galactose. Epimelibiose + H2O <=> D-Mannose + D-Galactose (R01329, EC 3.2.1.22). Catalysed by alpha-galactosidase: LEPBI_I0772.
- Melibiitol <=> D-Sorbitol + D-Galactose. Melibiitol + H2O <=> D-Sorbitol + D-Galactose (R02926, EC 3.2.1.22). Catalysed by alpha-galactosidase: LEPBI_I0772.

## Modules complete in this genome
- UDP-Galf biosynthesis, UDP-Glc => UDP-Galf (M01004)
